Organism: Calamus simplicifolius
Source: MapMan bin assignment (PLAZA 5.0)

Genes assigned to this bin (2):
- CALSI_Maker00015036
- CALSI_Maker00037922

MapMan bin: Coenzyme metabolism > FMN/FAD biosynthesis > pyrimidine reductase (PyrR)
Identifier: 7.10.5
Parent bin: Coenzyme metabolism > FMN/FAD biosynthesis
